Pathway: PD-L1 expression and PD-1 checkpoint pathway in cancer - Acinonyx jubatus (cheetah)
KEGG pathway aju05235
Organism: Acinonyx jubatus (cheetah) (Eukaryotes > Animals > Mammals > Carnivora)
Derived from the reference map by orthology, which does not show that the pathway is active here.
Class: Human Diseases > Cancer: overview

Interactions and regulation (reference wiring, genes placed by orthology)
Key: -> activation, -| inhibition, => induced expression, =| repressed expression, --- binding, -+- dissociation, ..> indirect effect, -/- lost interaction, ... state change.
HIF1A => CD274
EGF -> EGFR
EGFR -> HRAS/KRAS/NRAS; PIK3CA group (PIK3CA, PIK3CB, PIK3CD, PIK3R2, PIK3R3, PIK3R1)
PIK3CA group -> Phosphatidylinositol-3,4,5-trisphosphate
Phosphatidylinositol-3,4,5-trisphosphate -> AKT3/AKT2/AKT1
AKT3/AKT2/AKT1 -> CHUK/IKBKB/IKBKG (phosphorylation)
AKT3/AKT2/AKT1 -> MTOR (indirect effect)
MTOR -> RPS6KB2/RPS6KB1 (phosphorylation)
CHUK/IKBKB/IKBKG phosphorylates NFKBIB/NFKBIA/NFKBIE
NFKBIB/NFKBIA/NFKBIE -+- NFKB1/RELA
NFKB1/RELA => CD274
HRAS/KRAS/NRAS -> RAF1
RAF1 -> MAP2K1/MAP2K2 (phosphorylation)
MAP2K1/MAP2K2 -> MAPK3/MAPK1 (phosphorylation)
MAPK3/MAPK1 -> FOS/JUN
FOS/JUN => CD274
EML4/ALK -> HRAS/KRAS/NRAS; PIK3CA group
PTEN -/- Phosphatidylinositol-3,4,5-trisphosphate
IFNG -> IFNGR1/IFNGR2
IFNGR1/IFNGR2 -> HRAS/KRAS/NRAS; PIK3CA group; JAK1/JAK2
JAK1/JAK2 -> STAT1/STAT3 (phosphorylation)
STAT1/STAT3 => CD274
TLR2/TLR4/TLR9 -> the complex of MYD88 + TIRAP; the complex of TICAM1 + TICAM2
the complex of MYD88 + TIRAP -> TRAF6 (indirect effect)
TRAF6 -> MAP2K1/MAP2K2 (indirect effect)
MAPK3/MAPK1 -> NFATC1/NFATC2/NFATC3
NFATC1/NFATC2/NFATC3 => CD274
the complex of TICAM1 + TICAM2 -> CHUK/IKBKB/IKBKG (indirect effect)
NFKB1/RELA -+- NFKBIB/NFKBIA/NFKBIE
CD274 -> PDCD1
PDCD1 --- PTPN6/PTPN11/106988776 [PTPN11]
PTPN6/PTPN11/106988776 [PTPN11] => BATF3 (indirect effect)
PTPN6/PTPN11/106988776 [PTPN11] -| CSNK2A2/CSNK2A1/CSNK2B (indirect effect)
PTPN6/PTPN11/106988776 [PTPN11] -| PRKCQ
PTPN6/PTPN11/106988776 [PTPN11] -| PIK3CA group; 106976677 [ZAP70]; MAPK3/MAPK1 (dephosphorylation)
CSNK2A2/CSNK2A1/CSNK2B -| PTEN
PTEN -| Phosphatidylinositol-3,4,5-trisphosphate (dephosphorylation)
106976677 [ZAP70] -> LAT (phosphorylation)
LAT --- PLCG1
PLCG1 -> D-myo-Inositol 1,4,5-trisphosphate; Diacylglycerol
Diacylglycerol -> RASGRP1
RASGRP1 -> HRAS/KRAS/NRAS
MAPK3/MAPK1 -> FOS/JUN (phosphorylation)
AKT3/AKT2/AKT1 -> JUN
JUN -> FOS/JUN
PRKCQ -> NFKB1/RELA
CD4 --- LCK
LCK -> 106976677 [ZAP70] (phosphorylation)
CD247 -> PIK3CA group (indirect effect)
CD247 -> MAP3K3
MAP3K3 -> MAP2K3; MAP2K6 (phosphorylation)
MAP2K6 -> MAPK14 group (MAPK14, MAPK13, MAPK12, MAPK11) (phosphorylation)
MAP2K3 -> MAPK14 group (phosphorylation)
Calcium cation -> PPP3CB group (PPP3CB, PPP3CC, PPP3CA, PPP3R1, PPP3R2); RASGRP1
PPP3CB group -> NFATC2/NFATC1/NFATC3 (dephosphorylation)
CD28 -> PIK3CA group; PRKCQ

Genes
PIK3CA (106973880): phosphatidylinositol 4,5-bisphosphate 3-kinase catalytic subunit alpha isoform [K00922; EC 2.7.1.153]
PIK3CB (106984265): phosphatidylinositol 4,5-bisphosphate 3-kinase catalytic subunit beta isoform isoform X1 [K00922; EC 2.7.1.153]
PIK3CD (106984896): phosphatidylinositol 4,5-bisphosphate 3-kinase catalytic subunit delta isoform isoform X1 [K00922; EC 2.7.1.153]
PTEN (106980972): phosphatidylinositol 3,4,5-trisphosphate 3-phosphatase and dual-specificity protein phosphatase PTEN isoform X4 [K01110; EC 3.1.3.16, 3.1.3.48, 3.1.3.67]
PLCG1 (106974495): 1-phosphatidylinositol 4,5-bisphosphate phosphodiesterase gamma-1 isoform X1 [K01116; EC 3.1.4.11]
NFKB1 (106984704): nuclear factor NF-kappa-B p105 subunit [K02580]
NFKBIB (106988322): NF-kappa-B inhibitor beta [K02581]
PIK3R2 (106969150): phosphatidylinositol 3-kinase regulatory subunit beta [K02649]
PIK3R3 (106973297): LOW QUALITY PROTEIN: phosphatidylinositol 3-kinase regulatory subunit gamma [K02649]
PIK3R1 (106976917): phosphatidylinositol 3-kinase regulatory subunit alpha isoform X2 [K02649]
HRAS (106987957): GTPase HRas isoform X1 [K02833]
CSNK2A2 (106977015): casein kinase II subunit alpha' isoform X1 [K03097; EC 2.7.11.1]
CSNK2A1 (106986007): casein kinase II subunit alpha isoform X1 [K03097; EC 2.7.11.1]
CSNK2B (106983967): casein kinase II subunit beta [K03115]
TRAF6 (106976941): TNF receptor-associated factor 6 [K03175; EC 2.3.2.27]
PPP3CB (106970974): serine/threonine-protein phosphatase 2B catalytic subunit beta isoform isoform X1 [K04348; EC 3.1.3.16]
PPP3CC (106981120): serine/threonine-protein phosphatase 2B catalytic subunit gamma isoform isoform X1 [K04348; EC 3.1.3.16]
PPP3CA (106982482): protein phosphatase 3 catalytic subunit alpha isoform X1 [K04348; EC 3.1.3.16]
RASGRP1 (106985820): RAS guanyl-releasing protein 1 [K04350]
EGF (106983657): epidermal growth factor [K04357]
EGFR (106976977): epidermal growth factor receptor isoform X1 [K04361; EC 2.7.10.1]
RAF1 (106977129): RAF proto-oncogene serine/threonine-protein kinase isoform X1 [K04366; EC 2.7.11.1]
MAP2K1 (106980282): dual specificity mitogen-activated protein kinase kinase 1 isoform X2 [K04368; EC 2.7.12.2]
MAP2K2 (106975474): dual specificity mitogen-activated protein kinase kinase 2 [K04369; EC 2.7.12.2]
MAPK3 (106969232): mitogen-activated protein kinase 3 isoform X2 [K04371; EC 2.7.11.24]
MAPK1 (106990008): mitogen-activated protein kinase 1 [K04371; EC 2.7.11.24]
FOS (106974355): protein c-Fos [K04379]
MAP3K3 (106978686): mitogen-activated protein kinase kinase kinase 3 [K04421; EC 2.7.11.25]
MAP2K3 (106981449): dual specificity mitogen-activated protein kinase kinase 3 [K04432; EC 2.7.12.2]
MAP2K6 (106988444): dual specificity mitogen-activated protein kinase kinase 6 isoform X1 [K04433; EC 2.7.12.2]
MAPK14 (106972759): mitogen-activated protein kinase 14 isoform X1 [K04441; EC 2.7.11.24]
MAPK13 (106972806): mitogen-activated protein kinase 13 isoform X1 [K04441; EC 2.7.11.24]
MAPK12 (106987636): mitogen-activated protein kinase 12 isoform X1 [K04441; EC 2.7.11.24]
MAPK11 (106987637): mitogen-activated protein kinase 11 isoform X1 [K04441; EC 2.7.11.24]
NFATC1 (106977679): nuclear factor of activated T-cells, cytoplasmic 1 [K04446]
JAK2 (106968145): tyrosine-protein kinase JAK2 isoform X1 [K04447; EC 2.7.10.2]
JUN (106974986): transcription factor AP-1 [K04448]
AKT3 (106975558): RAC-gamma serine/threonine-protein kinase isoform X2 [K04456; EC 2.7.11.1]
AKT2 (106979622): RAC-beta serine/threonine-protein kinase isoform X1 [K04456; EC 2.7.11.1]
AKT1 (106985046): RAC-alpha serine/threonine-protein kinase [K04456; EC 2.7.11.1]
CHUK (106966935): inhibitor of nuclear factor kappa-B kinase subunit alpha isoform X1 [K04467; EC 2.7.11.10]
IFNG (106966359): interferon gamma [K04687]
RPS6KB2 (106971103): ribosomal protein S6 kinase beta-2 [K04688; EC 2.7.11.1]
RPS6KB1 (106972702): ribosomal protein S6 kinase beta-1 isoform X2 [K04688; EC 2.7.11.1]
STAT3 (106972608): signal transducer and activator of transcription 3 isoform X1 [K04692]
MYD88 (106966692): myeloid differentiation primary response protein MyD88 [K04729]
NFKBIA (106965509): NF-kappa-B inhibitor alpha [K04734]
RELA (106971136): transcription factor p65 [K04735]
ALK (106967924): ALK tyrosine kinase receptor isoform X2 [K05119; EC 2.7.10.1]
IFNGR1 (106985768): interferon gamma receptor 1 [K05132]
IFNGR2 (106966456): interferon gamma receptor 2 [K05133]
TIRAP (106974926): toll-interleukin 1 receptor (TIR) domain-containing adaptor protein [K05403]
TICAM2 (106978930): TIR domain-containing adapter molecule 2 [K05409]
PTPN6 (106965341): tyrosine-protein phosphatase non-receptor type 6 isoform X1 [K05697; EC 3.1.3.48]
TICAM1 (113596324): toll-like receptor adapter molecule 1 [K05842]
LCK (106982436): tyrosine-protein kinase Lck isoform X2 [K05856; EC 2.7.10.2]
NFKBIE (106973954): NF-kappa-B inhibitor epsilon [K05872]
PPP3R1 (106967692): serine/threonine-protein phosphatase 2B regulatory subunit [K06268]
PPP3R2 (106972076): serine/threonine-protein phosphatase 2B regulatory subunit [K06268]
106966153: T-cell surface glycoprotein CD3 delta chain [K06450]
106966166: T-cell surface glycoprotein CD3 epsilon chain [K06451]
106966124: T-cell surface glycoprotein CD3 gamma chain [K06452]
CD247 (106966220): T-cell surface glycoprotein CD3 zeta chain isoform X1 [K06453]
CD4 (106965350): T-cell surface glycoprotein CD4 isoform X2 [K06454]
CD28 (106976711): T-cell-specific surface glycoprotein CD28 isoform X2 [K06470]
PDCD1 (106984598): programmed cell death protein 1 [K06744]
CD274 (106968142): programmed cell death 1 ligand 1 [K06745]
MTOR (106984907): serine/threonine-protein kinase mTOR isoform X2 [K07203; EC 2.7.11.1]
IKBKB (106990012): inhibitor of nuclear factor kappa-B kinase subunit beta isoform X1 [K07209; EC 2.7.11.10]
IKBKG (106988817): inhibitor of nuclear factor kappa-B kinase subunit gamma [K07210]
PTPN11 (106982085): tyrosine-protein phosphatase non-receptor type 11 isoform X1 [K07293; EC 3.1.3.48]
106988776: tyrosine-protein phosphatase non-receptor type 11-like isoform X1 [K07293; EC 3.1.3.48]
106976677: tyrosine-protein kinase ZAP-70 isoform X1 [K07360; EC 2.7.10.2]
LAT (106966176): linker for activation of T-cells family member 1 isoform X1 [K07362]
KRAS (106968778): GTPase KRas isoform X1 [K07827]
NRAS (106969596): GTPase NRas [K07828]
HIF1A (106971299): hypoxia-inducible factor 1 alpha [K08268]
BATF3 (106966803): basic leucine zipper transcriptional factor ATF-like 3 isoform X2 [K09034]
TLR2 (106982476): toll-like receptor 2 [K10159]
TLR4 (106977278): toll-like receptor 4 isoform X1 [K10160]
TLR9 (128314899): toll-like receptor 9 [K10161]
JAK1 (106983739): tyrosine-protein kinase JAK1 [K11217; EC 2.7.10.2]
STAT1 (106979712): signal transducer and activator of transcription 1 [K11220]
EML4 (106970840): echinoderm microtubule-associated protein-like 4 [K15420]
NFATC2 (106980384): nuclear factor of activated T-cells, cytoplasmic 2 [K17332]
NFATC3 (106971949): nuclear factor of activated T-cells, cytoplasmic 3 [K17333]
PRKCQ (106982347): protein kinase C theta type isoform X2 [K18052; EC 2.7.11.13]
